Protein modification > cysteine disulfide formation > chloroplast > thiol-disulfide oxidoreductase (LTO1)
Anthoceros agrestis, MapMan bin assignment (PLAZA 5.0)

Identifier: 18.12.2.1
Parent bin: Protein modification > cysteine disulfide formation > chloroplast

Genes assigned to this bin (2):
- AagrBONN_evm.TU.Sc2ySwM_228.1421
- AagrBONN_evm.TU.Sc2ySwM_340.180
